UMP biosynthesis via salvage pathway in Streptomyces harbinensis

Class: Pyrimidine metabolism. Proteins placed by automatic annotation (unreviewed entries).

Sub-pathway: UMP from uracil
Step 1 of 1: uracil phosphoribosyltransferase (EC 2.4.2.9). Genes: upp (SAMN05444716_104417, A0A1I6T5T6)
  UMP + diphosphate = 5-phospho-alpha-D-ribose 1-diphosphate + uracil [RHEA:13017]
